A KEGG organism pathway
Organism: Candidatus Koribacter versatilis (Prokaryotes > Bacteria > Acidobacteriota > Korobacter)
The steps and any description are KEGG's general ones. This genome's genes are matched to them by orthology.

## Reactions
L-Cysteine => 3-Sulfino-L-alanine. L-Cysteine + Oxygen <=> 3-Sulfino-L-alanine (R00893, EC 1.13.11.20). Catalysed by cysteine dioxygenase: Acid345_2687.
Taurine => 5-L-Glutamyl-taurine. (5-L-Glutamyl)-peptide + Taurine <=> Peptide + 5-L-Glutamyl-taurine (R01687, EC 2.3.2.2). Catalysed by gamma-glutamyltranspeptidase / glutathione hydrolase: Acid345_3078, Acid345_1464, Acid345_4599.

This pathway is Taurine and hypotaurine metabolism - Candidatus Koribacter versatilis.
KEGG pathway aba00430
Class: Metabolism > Metabolism of other amino acids
